Reactions with no subsystem in Zygosaccharomyces rouxii (part 1 of 18)
Subsystem of ecModel_batch_improved (Yeast-Species-GEMs, ec_Zygosaccharomyces_rouxii_GEM), a genome-scale metabolic model of Zygosaccharomyces rouxii. It holds 3297 reactions and 568 genes.

1. 4-aminobenzoate synthase, EC 4.1.3.38
   4-amino-4-deoxychorismate → 4-aminobenzoate + H+ + pyruvate  (cytoplasm)
   Genes: C5DVL4_ZYGRC

2. 4-aminobenzoate transport
   4-aminobenzoate [cytoplasm] → 4-aminobenzoate [extracellular]

3. 4-aminobenzoate transport (reversible)
   4-aminobenzoate [extracellular] → 4-aminobenzoate [cytoplasm]

4. 4-aminobenzoate transport
   4-aminobenzoate [cytoplasm] → 4-aminobenzoate [mitochondrion]

5. 4-aminobenzoate transport (reversible)
   4-aminobenzoate [mitochondrion] → 4-aminobenzoate [cytoplasm]

6. pyruvate transport
   H+ [cytoplasm] + pyruvate [cytoplasm] → H+ [mitochondrion] + pyruvate [mitochondrion]
   Genes: C5DZZ7_ZYGRC and ZYRO0F13530g

7. D-lactate/pyruvate antiport
   (R)-lactate [cytoplasm] + pyruvate [mitochondrion] → (R)-lactate [mitochondrion] + pyruvate [cytoplasm]

8. D-lactate/pyruvate antiport (reversible)
   (R)-lactate [mitochondrion] + pyruvate [cytoplasm] → (R)-lactate [cytoplasm] + pyruvate [mitochondrion]

9. D-lactate transport
   (R)-lactate [cytoplasm] + H+ [cytoplasm] → (R)-lactate [mitochondrion] + H+ [mitochondrion]

10. pyruvate:pyruvate acetaldehydetransferase (decarboxylating); (S)-2-acetolactate pyruvate-lyase (carboxylating), EC 2.2.1.6
   H+ + 2 pyruvate → CO2 + (2S)-2-acetolactate  (cytoplasm)
   Note: NOTES: metabolites observed in metabolomics data (PR #156)

11. (R)-2,3-dihydroxy-3-methylbutanoate:NADP+ oxidoreductase (isomerizing) (reversible), EC 1.1.1.383, 1.1.1.86
   H+ + NADPH + (2S)-2-acetolactate → NADP(+) + (R)-2,3-dihydroxy-3-methylbutanoate  (cytoplasm)
   Note: NOTES: metabolites observed in metabolomics data (PR #156)

12. D-arabinose 1-dehydrogenase (NADP), EC 1.1.1.117
   D-arabinose + NADP(+) → D-arabinono-1,4-lactone + H+ + NADPH  (cytoplasm)
   Genes: C5DR75_ZYGRC

13. D-arabinono-1,4-lactone oxidase, EC 1.1.3.37
   D-arabinono-1,4-lactone + oxygen → dehydro-D-arabinono-1,4-lactone + hydrogen peroxide  (cytoplasm)
   Genes: C5DP67_ZYGRC

14. D-arabinono-1,4-lactone oxidase (reversible), EC 1.1.3.37
   dehydro-D-arabinono-1,4-lactone + hydrogen peroxide → D-arabinono-1,4-lactone + oxygen  (cytoplasm)
   Genes: C5DP67_ZYGRC

15. NADP(+) transport
   NADP(+) [cytoplasm] → NADP(+) [endoplasmic reticulum]

16. NADP(+) transport (reversible)
   NADP(+) [endoplasmic reticulum] → NADP(+) [cytoplasm]

17. NADP(+) transport, cytoplasm-ER membrane
   NADP(+) [cytoplasm] → NADP(+) [endoplasmic reticulum membrane]

18. NADP(+) transport, cytoplasm-ER membrane (reversible)
   NADP(+) [endoplasmic reticulum membrane] → NADP(+) [cytoplasm]

19. NADP(+) transport, cytoplasm-lipid particle
   NADP(+) [cytoplasm] → NADP(+) [lipid particle]

20. NADP(+) transport, cytoplasm-lipid particle (reversible)
   NADP(+) [lipid particle] → NADP(+) [cytoplasm]

21. Benzil reductase ((S)-benzoin forming) IRC24 (EC 1.1.1.320) (Increased recombination centers protein 24)
   NADP(+) + (S)-benzoin → H+ + NADPH + benzil  (cytoplasm)
   Genes: ZYRO0D00506g or ZYRO0D00506g
   Note: NOTES: added after new annotation (PR #142)

22. Benzil reductase ((S)-benzoin forming) IRC24 (EC 1.1.1.320) (Increased recombination centers protein 24) (reversible)
   H+ + NADPH + benzil → NADP(+) + (S)-benzoin  (cytoplasm)
   Genes: ZYRO0D00506g or ZYRO0D00506g
   Note: NOTES: added after new annotation (PR #142)

23. Pyridoxine:NADP+ 4-oxidoreductase, EC 1.1.1.65
   NADP(+) + pyridoxine → H+ + NADPH + pyridoxal  (cytoplasm)
   Genes: ZYRO0C06468g
   Note: NOTES: added after new annotation (PR #142)

24. pyridoxal kinase
   ATP + pyridoxal → ADP + H+ + pyridoxal 5'-phosphate  (cytoplasm)
   Genes: C5DVP5_ZYGRC

25. D-ribose 5-phosphate,D-glyceraldehyde 3-phosphate pyridoxal 5-phosphate-lyase (glutamine-hydrolyzing) (reversible), EC 4.3.3.6, 3.5.1.2
   H+ + 3 H2O + L-glutamate + phosphate + pyridoxal 5'-phosphate → glyceraldehyde 3-phosphate + L-glutamine + aldehydo-D-ribose 5-phosphate  (cytoplasm)
   Genes: C5DZB8_ZYGRC
   Note: NOTES: added after new annotation (PR #142)

26. D-ribose 5-phosphate,D-glyceraldehyde 3-phosphate pyridoxal 5-phosphate-lyase (glutamine-hydrolyzing), EC 4.3.3.6, 3.5.1.2
   glyceraldehyde 3-phosphate + L-glutamine + aldehydo-D-ribose 5-phosphate → H+ + 3 H2O + L-glutamate + phosphate + pyridoxal 5'-phosphate  (cytoplasm)
   Genes: C5DZB8_ZYGRC
   Note: NOTES: added after new annotation (PR #142)

27. aspartate-glutamate transporter
   L-aspartate [mitochondrion] + L-glutamate [cytoplasm] → L-aspartate [cytoplasm] + L-glutamate [mitochondrion]
   Genes: C5E434_ZYGRC

28. aspartate-glutamate transporter
   L-aspartate [cytoplasm] + L-glutamate [peroxisome] → L-aspartate [peroxisome] + L-glutamate [cytoplasm]

29. aspartate-glutamate transporter (reversible)
   L-aspartate [peroxisome] + L-glutamate [cytoplasm] → L-aspartate [cytoplasm] + L-glutamate [peroxisome]

30. L-aspartate transport (reversible)
   H+ [cytoplasm] + L-aspartate [cytoplasm] → H+ [extracellular] + L-aspartate [extracellular]
   Genes: ZYRO0D17908g or ZYRO0A00308g or ZYRO0D09086g or C5DZ15_ZYGRC or Zygosaccharomyces_rouxii@Seq_2389 or ZYRO0G12342g or ZYRO0D17952g or C5DV44_ZYGRC

31. L-aspartate transport
   H+ [extracellular] + L-aspartate [extracellular] → H+ [cytoplasm] + L-aspartate [cytoplasm]
   Genes: ZYRO0D17908g or ZYRO0A00308g or ZYRO0D09086g or C5DZ15_ZYGRC or Zygosaccharomyces_rouxii@Seq_2389 or ZYRO0G12342g or ZYRO0D17952g or C5DV44_ZYGRC

32. L-glutamate transport
   L-glutamate [cytoplasm] → L-glutamate [mitochondrion]
   Genes: C5E434_ZYGRC

33. ornithine transacetylase, EC 2.3.1.1, 2.3.1.35
   L-glutamate + N(2)-acetyl-L-ornithine → N-acetyl-L-glutamate + ornithine  (mitochondrion)
   Note: NOTES: added after Gapfilling;

34. N-acetyl-L-glutamate transport (reversible)
   N-acetyl-L-glutamate [mitochondrion] → N-acetyl-L-glutamate [cytoplasm]
   Note: NOTES: added after the Biolog update (PR #149); N-acetyl-L-glutamate_N Source

35. N-acetyl-L-glutamate transport
   N-acetyl-L-glutamate [cytoplasm] → N-acetyl-L-glutamate [mitochondrion]
   Note: NOTES: added after the Biolog update (PR #149); N-acetyl-L-glutamate_N Source

36. N-acetyl-L-glutamate transport (reversible)
   N-acetyl-L-glutamate [cytoplasm] → N-acetyl-L-glutamate [extracellular]
   Note: NOTES: added after the Biolog update (PR #149); N-acetyl-L-glutamate_N Source

37. N-acetyl-L-glutamate transport
   N-acetyl-L-glutamate [extracellular] → N-acetyl-L-glutamate [cytoplasm]
   Note: NOTES: added after the Biolog update (PR #149); N-acetyl-L-glutamate_N Source

38. ornithine transport
   H+ [cytoplasm] + ornithine [mitochondrion] → H+ [mitochondrion] + ornithine [cytoplasm]
   Genes: C5DQR4_ZYGRC

39. orntithine transport (reversible)
   H+ [cytoplasm] + ornithine [cytoplasm] → H+ [extracellular] + ornithine [extracellular]
   Genes: ZYRO0F16654g or C5DZ15_ZYGRC or Zygosaccharomyces_rouxii@Seq_2389 or ZYRO0G12342g or ZYRO0D17952g or C5DYY0_ZYGRC or C5DV44_ZYGRC

40. orntithine transport
   H+ [extracellular] + ornithine [extracellular] → H+ [cytoplasm] + ornithine [cytoplasm]
   Genes: ZYRO0F16654g or C5DZ15_ZYGRC or Zygosaccharomyces_rouxii@Seq_2389 or ZYRO0G12342g or ZYRO0D17952g or C5DYY0_ZYGRC or C5DV44_ZYGRC

41. L-glutamate transport
   L-glutamate [cytoplasm] → L-glutamate [nucleus]

42. L-glutamate transport (reversible)
   L-glutamate [nucleus] → L-glutamate [cytoplasm]

43. 2-aminobutanoate:2-oxoglutarate aminotransferase, EC 2.6.1.42
   2-oxobutanoate + L-glutamate → 2-oxoglutarate + 2-aminobutanoate  (cytoplasm)
   Note: NOTES: added after the Biolog update (PR #149); bigg:RE2034C;2-aminobutanoate_N Source

44. taurine dioxygenase, EC 1.14.11.-
   2-oxoglutarate + oxygen + taurine → aminoacetaldehyde + CO2 + H+ + succinate + sulphite  (cytoplasm)
   Genes: C5DWX0_ZYGRC

45. succinate transport
   phosphate [mitochondrion] + succinate [cytoplasm] → phosphate [cytoplasm] + succinate [mitochondrion]
   Genes: C5DUN5_ZYGRC

46. fumarate reductase (reversible) (No1)
   FAD [mitochondrion] + succinate [mitochondrion] + 4.2215e-07 prot_C5DXJ2 [cytoplasm] → FADH2 [mitochondrion] + fumarate [mitochondrion]
   Genes: C5DXJ2_ZYGRC

47. succinate-fumarate transport
   fumarate [mitochondrion] + succinate [cytoplasm] → fumarate [cytoplasm] + succinate [mitochondrion]
   Genes: C5E129_ZYGRC

48. formate transport (reversible)
   fumarate [cytoplasm] → fumarate [extracellular]

49. formate transport
   fumarate [extracellular] → fumarate [cytoplasm]

50. soluble fumarate reductase (No1)
   FADH2 + fumarate + 4.2215e-07 prot_C5DXJ2 → FAD + succinate  (cytoplasm)
   Genes: C5DXJ2_ZYGRC

51. succinate transport (reversible)
   succinate [cytoplasm] → succinate [extracellular]

52. succinate transport
   succinate [extracellular] → succinate [cytoplasm]

53. O-Succinyl-L-homoserine succinate-lyase (deaminating; 2-oxobutanoate-forming) (reversible), EC 2.5.1.48
   2-oxobutanoate + ammonium + H+ + succinate → H2O + O-succinyl-L-homoserine  (cytoplasm)
   Genes: C5DRG8_ZYGRC
   Note: NOTES: added after new annotation (PR #142)

54. O-Succinyl-L-homoserine succinate-lyase (deaminating; 2-oxobutanoate-forming), EC 2.5.1.48
   H2O + O-succinyl-L-homoserine → 2-oxobutanoate + ammonium + H+ + succinate  (cytoplasm)
   Genes: C5DRG8_ZYGRC
   Note: NOTES: added after new annotation (PR #142)

55. 2-oxobutanoate transporter
   2-oxobutanoate [cytoplasm] → 2-oxobutanoate [mitochondrion]

56. 2-oxobutanoate transporter (reversible)
   2-oxobutanoate [mitochondrion] → 2-oxobutanoate [cytoplasm]

57. O4-succinyl-L-homoserine:hydrogen sulfide S-(3-amino-3-carboxypropyl)transferase; O-succinyl-L-homoserine succinate-lyase (adding hydrogen sulfide) (reversible), EC 2.5.1.-, 2.5.1.48
   L-homocysteine + succinate → hydrogen sulfide + O-succinyl-L-homoserine  (cytoplasm)
   Genes: C5DRG8_ZYGRC
   Note: NOTES: added after the Biolog update (PR #149); rhea:27826;L-methionine_N Source

58. Hydrogen sulfide oxidation
   hydrogen sulfide + 2 oxygen → H+ + sulphate  (cytoplasm)
   Note: NOTES: added after the Biolog update (PR #149); general sulfur metabolism_S Source

59. Putative sulfate transporter YPR003C
   sulphate [cytoplasm] → sulphate [endoplasmic reticulum]
   Genes: ZYRO0F04796g
   Note: NOTES: added after new annotation (PR #142)

60. Putative sulfate transporter YPR003C (reversible)
   sulphate [endoplasmic reticulum] → sulphate [cytoplasm]
   Genes: ZYRO0F04796g
   Note: NOTES: added after new annotation (PR #142)

61. ion pseudoreaction
   3.04e-05 iron(2+) + 0.00363 potassium + 0.00397 sodium + 0.02 sulphate + 0.00129 chloride + 0.00273 Mn(2+) + 0.000748 Zn(2+) + 0.000217 Ca(2+) + 0.00124254 Mg(2+) + 0.000659 Cu2(+) → ion  (cytoplasm)
   Note: NOTES:added for BiomassUpdate (PR #174)

62. biomass pseudoreaction
   55.3 ATP + 55.3 H2O + lipid + protein + carbohydrate + RNA + DNA + cofactor + ion → 55.3 ADP + biomass + 55.3 H+ + 55.3 phosphate  (cytoplasm)

63. O4-succinyl-L-homoserine:hydrogen sulfide S-(3-amino-3-carboxypropyl)transferase; O-succinyl-L-homoserine succinate-lyase (adding hydrogen sulfide), EC 2.5.1.-, 2.5.1.48
   hydrogen sulfide + O-succinyl-L-homoserine → L-homocysteine + succinate  (cytoplasm)
   Genes: C5DRG8_ZYGRC
   Note: NOTES: added after the Biolog update (PR #149); rhea:27826;L-methionine_N Source

64. soluble fumarate reductase (reversible) (No1)
   FAD + succinate + 4.2215e-07 prot_C5DXJ2 → FADH2 + fumarate  (cytoplasm)
   Genes: C5DXJ2_ZYGRC

65. fumarate reductase (FMN) (No1)
   FMNH2 + fumarate + 4.2215e-07 prot_C5DXJ2 → FMN + succinate  (cytoplasm)
   Genes: C5DXJ2_ZYGRC

66. fumarate reductase (FMN) (reversible) (No1)
   FMN + succinate + 4.2215e-07 prot_C5DXJ2 → FMNH2 + fumarate  (cytoplasm)
   Genes: C5DXJ2_ZYGRC

67. ethylnitronate:oxygen 2-oxidoreductase (nitrite-forming), EC 1.13.12.16
   FMNH2 + oxygen + Ethylnitronate → acetaldehyde + FMN + 2 H+ + H2O + Nitrite  (cytoplasm)
   Genes: ZYRO0G15466g
   Note: NOTES: added after new annotation (PR #142)

68. acetaldehyde transport (reversible)
   acetaldehyde [cytoplasm] → acetaldehyde [mitochondrion]

69. acetaldehyde transport
   acetaldehyde [mitochondrion] → acetaldehyde [cytoplasm]

70. acetaldehyde transport (reversible)
   acetaldehyde [cytoplasm] → acetaldehyde [extracellular]

71. acetaldehyde transport
   acetaldehyde [extracellular] → acetaldehyde [cytoplasm]

72. FMNH2-dependent alkanesulfonate monooxygenase, EC 1.14.14.5
   FMNH2 + oxygen + 2-hydroxyethane-1-sulfonate → FMN + glycolaldehyde + H+ + H2O + sulphite  (cytoplasm)
   Note: NOTES: added after the Biolog update (PR #149); rhea:29715;2-hydroxyethane-1-sulfonate_S Source

73. glycoaldehyde transport
   glycolaldehyde [cytoplasm] → glycolaldehyde [mitochondrion]

74. glycoaldehyde transport (reversible)
   glycolaldehyde [mitochondrion] → glycolaldehyde [cytoplasm]

75. glycoaldehyde transport (reversible)
   glycolaldehyde [cytoplasm] → glycolaldehyde [extracellular]

76. glycoaldehyde transport
   glycolaldehyde [extracellular] → glycolaldehyde [cytoplasm]

77. sulfite transport
   sulphite [cytoplasm] → sulphite [extracellular]
   Genes: C5DYP2_ZYGRC

78. sulphite transport
   sulphite [cytoplasm] → sulphite [mitochondrion]
   Note: NOTES: added after Gapfilling (PR #185); MNXR104460

79. thiosulfate:cyanide sulfurtranserase (reversible), EC 2.8.1.1, 2.8.1.-
   H+ + sulphite + thiocyanate → hydrogen cyanide + thiosulfate  (mitochondrion)
   Genes: ZYRO0A05874g
   Note: NOTES: added after new annotation (PR #142)

80. thiosulfate:cyanide sulfurtranserase, EC 2.8.1.1, 2.8.1.-
   hydrogen cyanide + thiosulfate → H+ + sulphite + thiocyanate  (mitochondrion)
   Genes: ZYRO0A05874g
   Note: NOTES: added after new annotation (PR #142)

81. sulphite transport (reversible)
   sulphite [mitochondrion] → sulphite [cytoplasm]
   Note: NOTES: added after Gapfilling (PR #185); MNXR104460

82. thiosulfate transport (reversible)
   thiosulfate [mitochondrion] → thiosulfate [cytoplasm]
   Note: NOTES: added after Gapfilling (PR #185); MNXR104966

83. thiosulfate transport
   thiosulfate [cytoplasm] → thiosulfate [mitochondrion]
   Note: NOTES: added after Gapfilling (PR #185); MNXR104966

84. thiosulfate:ferricytochrome-c oxidoreductase (reversible), EC 1.8.2.2
   2 ferrocytochrome c [mitochondrion] + 2 thiosulfate [cytoplasm] → 2 ferricytochrome c [mitochondrion] + tetrathionate [cytoplasm]
   Note: NOTES: added after the Biolog update (PR #149); R00029;tetrathionate_S Source

85. thiosulfate:ferricytochrome-c oxidoreductase, EC 1.8.2.2
   2 ferricytochrome c [mitochondrion] + tetrathionate [cytoplasm] → 2 ferrocytochrome c [mitochondrion] + 2 thiosulfate [cytoplasm]
   Note: NOTES: added after the Biolog update (PR #149); R00029;tetrathionate_S Source

86. thiosulfate transport (reversible)
   thiosulfate [cytoplasm] → thiosulfate [extracellular]
   Note: NOTES: added after the Biolog update (PR #149); rhea:32807;thiosulfate_S Source

87. thiosulfate transport
   thiosulfate [extracellular] → thiosulfate [cytoplasm]
   Note: NOTES: added after the Biolog update (PR #149); rhea:32807;thiosulfate_S Source

88. etrathionate transport via diffusion (reversible)
   tetrathionate [cytoplasm] → tetrathionate [extracellular]
   Note: NOTES: added after the Biolog update (PR #149); bigg:TETtex;tetrathionate_S Source

89. etrathionate transport via diffusion
   tetrathionate [extracellular] → tetrathionate [cytoplasm]
   Note: NOTES: added after the Biolog update (PR #149); bigg:TETtex;tetrathionate_S Source

90. hydrogen sulfide transport
   hydrogen sulfide [cytoplasm] → hydrogen sulfide [mitochondrion]
   Note: NOTES: added after Gapfilling (PR #185); MNXR100494

91. O3-acetyl-L-serine:hydrogen-sulfide 2-amino-2-carboxyethyltransferase; O3-acetyl-L-serine acetate-lyase (adding hydrogen sulfide), EC 2.5.1.47
   O-acetyl-L-serine + hydrogen sulfide → acetate + L-cysteine  (mitochondrion)
   Genes: C5E0A9_ZYGRC
   Note: NOTES: added after new annotation (PR #142)

92. O3-acetyl-L-serine:hydrogen-sulfide 2-amino-2-carboxyethyltransferase; O3-acetyl-L-serine acetate-lyase (adding hydrogen sulfide) (reversible), EC 2.5.1.47
   acetate + L-cysteine → O-acetyl-L-serine + hydrogen sulfide  (mitochondrion)
   Genes: C5E0A9_ZYGRC
   Note: NOTES: added after new annotation (PR #142)

93. O-acetyl-L-serine transport (reversible)
   O-acetyl-L-serine [mitochondrion] → O-acetyl-L-serine [cytoplasm]
   Note: NOTES: added after Gapfilling (PR #185); MNXR95416

94. O-acetyl-L-serine transport
   O-acetyl-L-serine [cytoplasm] → O-acetyl-L-serine [mitochondrion]
   Note: NOTES: added after Gapfilling (PR #185); MNXR95416

95. hydrogen sulfide transport (reversible)
   hydrogen sulfide [mitochondrion] → hydrogen sulfide [cytoplasm]
   Note: NOTES: added after Gapfilling (PR #185); MNXR100494

96. L-cysteine:sulfur-acceptor sulfurtransferase, EC 2.8.1.7
   (sulfur carrier)-H + L-cysteine → L-alanine + (sulfur carrier)-SH  (mitochondrion)
   Genes: C5E4C5_ZYGRC
   Note: NOTES: added after new annotation (PR #142)

97. L-alanine transport
   L-alanine [mitochondrion] → L-alanine [cytoplasm]

98. 8-amino-7-oxononanoate synthase
   L-alanine + pimeloyl-CoA → 8-amino-7-oxononanoate + CO2 + CoA + 4 H+  (cytoplasm)

99. L-Alanine:2-oxoglutarate aminotransferase, EC 2.6.1.2
   2-oxoglutarate + L-alanine → L-glutamate + pyruvate  (cytoplasm)
   Genes: ZYRO0C01628g
   Note: NOTES: added after new annotation (PR #142)

100. L-glutamate transport (reversible)
   H+ [cytoplasm] + L-glutamate [cytoplasm] → H+ [extracellular] + L-glutamate [extracellular]
   Genes: ZYRO0D17908g or ZYRO0A00308g or ZYRO0D09086g or C5DZ15_ZYGRC or Zygosaccharomyces_rouxii@Seq_2389 or ZYRO0G12342g or ZYRO0D17952g or C5DV44_ZYGRC

101. L-glutamate transport
   H+ [extracellular] + L-glutamate [extracellular] → H+ [cytoplasm] + L-glutamate [cytoplasm]
   Genes: ZYRO0D17908g or ZYRO0A00308g or ZYRO0D09086g or C5DZ15_ZYGRC or Zygosaccharomyces_rouxii@Seq_2389 or ZYRO0G12342g or ZYRO0D17952g or C5DV44_ZYGRC

102. D-ribulose 5-phosphate,D-glyceraldehyde 3-phosphate pyridoxal 5-phosphate-lyase (reversible), EC 4.3.3.6, 3.5.1.2
   H+ + 3 H2O + L-glutamate + phosphate + pyridoxal 5'-phosphate → D-ribulose 5-phosphate + glyceraldehyde 3-phosphate + L-glutamine  (cytoplasm)
   Genes: C5DZB7_ZYGRC
   Note: NOTES: added after new annotation (PR #142)

103. D-ribulose 5-phosphate,D-glyceraldehyde 3-phosphate pyridoxal 5-phosphate-lyase, EC 4.3.3.6, 3.5.1.2
   D-ribulose 5-phosphate + glyceraldehyde 3-phosphate + L-glutamine → H+ + 3 H2O + L-glutamate + phosphate + pyridoxal 5'-phosphate  (cytoplasm)
   Genes: C5DZB7_ZYGRC
   Note: NOTES: added after new annotation (PR #142)

104. L-Alanine:2-oxoglutarate aminotransferase (reversible), EC 2.6.1.2
   L-glutamate + pyruvate → 2-oxoglutarate + L-alanine  (cytoplasm)
   Genes: ZYRO0C01628g
   Note: NOTES: added after new annotation (PR #142)

105. 2-oxoadipate and 2-oxoglutarate transport
   2-oxoadipic acid [mitochondrion] + 2-oxoglutarate [cytoplasm] → 2-oxoadipic acid [cytoplasm] + 2-oxoglutarate [mitochondrion]
   Genes: C5DXP1_ZYGRC

106. 2-oxoadipate and 2-oxoglutarate transport (reversible)
   2-oxoadipic acid [cytoplasm] + 2-oxoglutarate [mitochondrion] → 2-oxoadipic acid [mitochondrion] + 2-oxoglutarate [cytoplasm]
   Genes: C5DXP1_ZYGRC

107. AKG transporter, mitochonrial
   2-oxoglutarate [cytoplasm] + citrate [mitochondrion] → 2-oxoglutarate [mitochondrion] + citrate [cytoplasm]
   Genes: C5DYE8_ZYGRC

108. oxoglutarate/malate exchange
   (S)-malate [cytoplasm] + 2-oxoglutarate [mitochondrion] → (S)-malate [mitochondrion] + 2-oxoglutarate [cytoplasm]
   Genes: C5DXP1_ZYGRC

109. citrate transport
   (S)-malate [mitochondrion] + citrate [cytoplasm] → (S)-malate [cytoplasm] + citrate [mitochondrion]
   Genes: C5DQN8_ZYGRC

110. malate transport
   (S)-malate [cytoplasm] + phosphate [mitochondrion] → (S)-malate [mitochondrion] + phosphate [cytoplasm]
   Genes: C5DUN5_ZYGRC

111. citrate/malate antiport
   (S)-malate [cytoplasm] + citrate [peroxisome] → (S)-malate [peroxisome] + citrate [cytoplasm]

112. malate/oxaloacetate shuttle
   (S)-malate [peroxisome] + oxaloacetate [cytoplasm] → (S)-malate [cytoplasm] + oxaloacetate [peroxisome]

113. citrate transport (reversible)
   (S)-malate [cytoplasm] + citrate [mitochondrion] → (S)-malate [mitochondrion] + citrate [cytoplasm]
   Genes: C5DQN8_ZYGRC

114. citrate transport
   citrate [cytoplasm] + phosphoenolpyruvate [mitochondrion] → citrate [mitochondrion] + phosphoenolpyruvate [cytoplasm]
   Genes: C5DQN8_ZYGRC

115. citrate transport (reversible)
   citrate [mitochondrion] + phosphoenolpyruvate [cytoplasm] → citrate [cytoplasm] + phosphoenolpyruvate [mitochondrion]
   Genes: C5DQN8_ZYGRC

116. citrate transport
   citrate [cytoplasm] + isocitrate [mitochondrion] → citrate [mitochondrion] + isocitrate [cytoplasm]
   Genes: C5DQN8_ZYGRC

117. citrate transport (reversible)
   citrate [mitochondrion] + isocitrate [cytoplasm] → citrate [cytoplasm] + isocitrate [mitochondrion]
   Genes: C5DQN8_ZYGRC

118. citrate/isocitrate antiport
   citrate [cytoplasm] + isocitrate [peroxisome] → citrate [peroxisome] + isocitrate [cytoplasm]

119. citrate/isocitrate antiport (reversible)
   citrate [peroxisome] + isocitrate [cytoplasm] → citrate [cytoplasm] + isocitrate [peroxisome]

120. AKG transporter, mitochonrial (reversible)
   2-oxoglutarate [mitochondrion] + citrate [cytoplasm] → 2-oxoglutarate [cytoplasm] + citrate [mitochondrion]
   Genes: C5DYE8_ZYGRC

121. 2-oxoglutarate transport
   2-oxoglutarate [cytoplasm] → 2-oxoglutarate [nucleus]

122. 2-oxoglutarate transport (reversible)
   2-oxoglutarate [nucleus] → 2-oxoglutarate [cytoplasm]

123. AKG transporter, peroxisome
   2-oxoglutarate [cytoplasm] → 2-oxoglutarate [peroxisome]

124. AKG transporter, peroxisome (reversible)
   2-oxoglutarate [peroxisome] → 2-oxoglutarate [cytoplasm]

125. alpha-ketoglutarate/malate transporter
   (S)-malate [extracellular] + 2-oxoglutarate [cytoplasm] → (S)-malate [cytoplasm] + 2-oxoglutarate [extracellular]

126. alpha-ketoglutarate/malate transporter (reversible)
   (S)-malate [cytoplasm] + 2-oxoglutarate [extracellular] → (S)-malate [extracellular] + 2-oxoglutarate [cytoplasm]

127. L-malate transport
   (S)-malate [extracellular] → (S)-malate [cytoplasm]

128. L-malate transport (reversible)
   (S)-malate [cytoplasm] → (S)-malate [extracellular]

129. malate/oxaloacetate shuttle (reversible)
   (S)-malate [cytoplasm] + oxaloacetate [peroxisome] → (S)-malate [peroxisome] + oxaloacetate [cytoplasm]

130. citrate/malate antiport (reversible)
   (S)-malate [peroxisome] + citrate [cytoplasm] → (S)-malate [cytoplasm] + citrate [peroxisome]

131. oxaloacetate transport
   oxaloacetate [cytoplasm] → oxaloacetate [extracellular]

132. oxaloacetate transport (reversible)
   oxaloacetate [extracellular] → oxaloacetate [cytoplasm]

133. oxaloacetate carboxy-lyase (pyruvate-forming), EC 4.1.3.17, 4.1.1.3
   H+ + oxaloacetate → CO2 + pyruvate  (cytoplasm)
   Genes: ZYRO0G04026g
   Note: NOTES: added after new annotation (PR #142)

134. 4-aminobutanoate:pyruvate aminotransferase, EC 2.6.1.96
   gamma-aminobutyrate + pyruvate → L-alanine + succinic semialdehyde  (cytoplasm)
   Genes: ZYRO0C18480g

135. L-alanine transport in via proton symport
   H+ [cytoplasm] + L-alanine [cytoplasm] → H+ [vacuole] + L-alanine [vacuole]
   Note: NOTES: added after the Biolog update (PR #149); rhea:29443;L-alanine_N Source

136. Vacuolar aminopeptidase 1 (EC 3.4.11.22) (Aminopeptidase yscI) (Leucine aminopeptidase IV) (LAPIV) (Lysosomal aminopeptidase III) (Polypeptidase) (Vacuolar aminopeptidase I) (reversible)
   L-alanine + L-glycine → H2O + Ala-Gly  (vacuole)
   Genes: C5DZD0_ZYGRC
   Note: NOTES: added after new annotation (PR #142)

137. Vacuolar aminopeptidase 1 (EC 3.4.11.22) (Aminopeptidase yscI) (Leucine aminopeptidase IV) (LAPIV) (Lysosomal aminopeptidase III) (Polypeptidase) (Vacuolar aminopeptidase I)
   H2O + Ala-Gly → L-alanine + L-glycine  (vacuole)
   Genes: C5DZD0_ZYGRC
   Note: NOTES: added after new annotation (PR #142)

138. Vacuolar aminopeptidase 1 (EC 3.4.11.22) (Aminopeptidase yscI) (Leucine aminopeptidase IV) (LAPIV) (Lysosomal aminopeptidase III) (Polypeptidase) (Vacuolar aminopeptidase I) (reversible)
   L-leucine + L-alanine → H2O + Ala-Leu  (vacuole)
   Genes: C5DZD0_ZYGRC
   Note: NOTES: added after new annotation (PR #142)

139. Vacuolar aminopeptidase 1 (EC 3.4.11.22) (Aminopeptidase yscI) (Leucine aminopeptidase IV) (LAPIV) (Lysosomal aminopeptidase III) (Polypeptidase) (Vacuolar aminopeptidase I)
   H2O + Ala-Leu → L-leucine + L-alanine  (vacuole)
   Genes: C5DZD0_ZYGRC
   Note: NOTES: added after new annotation (PR #142)

140. L-alanine transport in via proton symport (reversible)
   H+ [vacuole] + L-alanine [vacuole] → H+ [cytoplasm] + L-alanine [cytoplasm]
   Note: NOTES: added after the Biolog update (PR #149); rhea:29443;L-alanine_N Source

141. L-alanine transport (reversible)
   H+ [cytoplasm] + L-alanine [cytoplasm] → H+ [extracellular] + L-alanine [extracellular]
   Genes: ZYRO0D17908g or C5DZ15_ZYGRC or Zygosaccharomyces_rouxii@Seq_2389 or ZYRO0G12342g or ZYRO0D17952g or C5DV44_ZYGRC or C5DUP3_ZYGRC

142. L-alanine transport
   H+ [extracellular] + L-alanine [extracellular] → H+ [cytoplasm] + L-alanine [cytoplasm]
   Genes: ZYRO0D17908g or C5DZ15_ZYGRC or Zygosaccharomyces_rouxii@Seq_2389 or ZYRO0G12342g or ZYRO0D17952g or C5DV44_ZYGRC or C5DUP3_ZYGRC

143. 4-aminobutanoate:pyruvate aminotransferase (reversible), EC 2.6.1.96
   L-alanine + succinic semialdehyde → gamma-aminobutyrate + pyruvate  (cytoplasm)
   Genes: ZYRO0C18480g

144. 4-aminobutyrate transport
   gamma-aminobutyrate [cytoplasm] → gamma-aminobutyrate [mitochondrion]

145. 4-aminobutyrate transport (reversible)
   gamma-aminobutyrate [mitochondrion] → gamma-aminobutyrate [cytoplasm]

146. 4-hydroxy-4-methyl-2-oxoglutarate pyruvate-lyase (pyruvate-forming) (reversible), EC 4.1.3.17, 4.1.1.3
   2 pyruvate → 4-hydroxy-4-methyl-2-oxoglutarate  (cytoplasm)
   Genes: ZYRO0G04026g
   Note: NOTES: added after new annotation (PR #142)

147. 4-hydroxy-4-methyl-2-oxoglutarate pyruvate-lyase (pyruvate-forming), EC 4.1.3.17, 4.1.1.3
   4-hydroxy-4-methyl-2-oxoglutarate → 2 pyruvate  (cytoplasm)
   Genes: ZYRO0G04026g
   Note: NOTES: added after new annotation (PR #142)

148. D-serine ammonia-lyase (reversible), EC 4.3.1.18
   ammonium + pyruvate → D-Serine  (cytoplasm)
   Genes: C5E1A7_ZYGRC
   Note: NOTES: added after new annotation (PR #142)

149. D-serine ammonia-lyase, EC 4.3.1.18
   D-Serine → ammonium + pyruvate  (cytoplasm)
   Genes: C5E1A7_ZYGRC
   Note: NOTES: added after new annotation (PR #142)

150. D-O-Phosphoserine phosphohydrolase (reversible), EC 3.1.3.3
   phosphate + D-Serine → H2O + O-phosphonatooxy-D-serine(2-)  (cytoplasm)
   Note: NOTES: added after the Biolog update (PR #149); rhea:24873;O-phosphonatooxy-D-serine(2-)_P Source

151. D-O-Phosphoserine phosphohydrolase, EC 3.1.3.3
   H2O + O-phosphonatooxy-D-serine(2-) → phosphate + D-Serine  (cytoplasm)
   Note: NOTES: added after the Biolog update (PR #149); rhea:24873;O-phosphonatooxy-D-serine(2-)_P Source

152. D-O-Phosphoserine transport in/out via proton symport (reversible)
   H+ [cytoplasm] + O-phosphonatooxy-D-serine(2-) [cytoplasm] → H+ [extracellular] + O-phosphonatooxy-D-serine(2-) [extracellular]
   Note: NOTES: added after the Biolog update (PR #149); seed:rxn05639;O-phosphonatooxy-D-serine(2-)_P Source

153. D-O-Phosphoserine transport in/out via proton symport
   H+ [extracellular] + O-phosphonatooxy-D-serine(2-) [extracellular] → H+ [cytoplasm] + O-phosphonatooxy-D-serine(2-) [cytoplasm]
   Note: NOTES: added after the Biolog update (PR #149); seed:rxn05639;O-phosphonatooxy-D-serine(2-)_P Source

154. Methionine aminopeptidase 2 (MAP 2) (MetAP 2) (EC 3.4.11.18) (Peptidase M) (reversible) (arm)
   L-methionine + L-alanine → pmet_r_4156_REV  (vacuole)
   Genes: ZYRO0B04092g or C5DSZ4_ZYGRC

155. Methionine aminopeptidase 2 (MAP 2) (MetAP 2) (EC 3.4.11.18) (Peptidase M) (reversible) (No1)
   1.177e-05 prot_C5DQY9 [cytoplasm] + pmet_r_4156_REV [vacuole] → H2O [vacuole] + Met-Ala [vacuole]
   Genes: ZYRO0B04092g

156. Met-Ala transport via proton symport (cytosol to vacuole) (reversible)
   H+ [vacuole] + Met-Ala [vacuole] → H+ [cytoplasm] + Met-Ala [cytoplasm]
   Note: NOTES: added after the Biolog update (PR #149); Met-Ala_N Source

157. Met-Ala transport via proton symport (cytosol to vacuole)
   H+ [cytoplasm] + Met-Ala [cytoplasm] → H+ [vacuole] + Met-Ala [vacuole]
   Note: NOTES: added after the Biolog update (PR #149); Met-Ala_N Source

158. Methionine aminopeptidase 2 (MAP 2) (MetAP 2) (EC 3.4.11.18) (Peptidase M) (arm)
   H2O + Met-Ala → pmet_r_4156  (vacuole)
   Genes: ZYRO0B04092g or C5DSZ4_ZYGRC

159. Methionine aminopeptidase 2 (MAP 2) (MetAP 2) (EC 3.4.11.18) (Peptidase M) (No1)
   pmet_r_4156 [vacuole] + 1.177e-05 prot_C5DQY9 [cytoplasm] → L-methionine [vacuole] + L-alanine [vacuole]
   Genes: ZYRO0B04092g

160. L-methionine transport, vacuoluar (reversible)
   L-methionine [vacuole] → L-methionine [cytoplasm]
   Note: NOTES: added after the Biolog update (PR #149); L-methionine_N Source

161. L-methionine:thioredoxin-disulfide S-oxidoreductase, EC 1.8.4.11
   H2O + L-methionine + TRX1 disulphide → TRX1 + L-methionine (S)-S-oxide  (cytoplasm)
   Genes: C5E4V0_ZYGRC
   Note: NOTES: added after new annotation (PR #142)

162. hydrogen peroxide reductase (thioredoxin), EC 1.11.1.15
   hydrogen peroxide + TRX1 → 2 H2O + TRX1 disulphide  (cytoplasm)
   Genes: C5DWC2_ZYGRC and ZYRO0F01650g

163. oxidized thioredoxin transport
   TRX1 disulphide [cytoplasm] → TRX1 disulphide [peroxisome]

164. oxidized thioredoxin transport (reversible)
   TRX1 disulphide [peroxisome] → TRX1 disulphide [cytoplasm]

165. L-methionine:oxidized-thioredoxin S-oxidoreductase, EC 1.8.4.14
   H2O + L-methionine + TRX1 disulphide → TRX1 + L-Methionine S-oxide  (cytoplasm)
   Genes: ZYRO0C14476g
   Note: NOTES: added after new annotation (PR #142)

166. ribonucleoside-triphosphate reductase (ATP)
   ATP + TRX1 → dATP + H2O + TRX1 disulphide  (cytoplasm)
   Genes: ZYRO0F01650g

167. dATP deamination
   dATP + H+ + H2O → ammonium + dITP  (cytoplasm)

168. Endopolyphosphatase (EC 3.6.1.10) (Deoxyadenosine triphosphate phosphohydrolase) (dATP phosphohydrolase) (EC 3.6.1.-) (Exopolyphosphatase) (EC 3.6.1.11) (Phosphate metabolism protein 5) (No1)
   dATP + H2O + 1.8057e-09 prot_C5DWC1 → dADP + H+ + phosphate  (cytoplasm)
   Genes: C5DWC1_ZYGRC

169. dADP transport
   dADP [cytoplasm] → dADP [nucleus]

170. dADP transport (reversible)
   dADP [nucleus] → dADP [cytoplasm]

171. dADP deamination
   dADP + H+ + H2O → ammonium + dIDP  (cytoplasm)

172. deoxyadenylate kinase (reversible) (No1)
   ADP + dADP + 3.5476e-07 prot_C5DYB2 → ATP + dAMP  (cytoplasm)
   Genes: C5DYB2_ZYGRC

173. DNA pseudoreaction
   0.0036 dAMP + 0.0024 dCMP + 0.0024 dGMP + 0.0036 dTMP → DNA  (cytoplasm)

174. deoxyadenylate kinase (No1)
   ATP + dAMP + 1.1111e-05 prot_C5DYB2 → ADP + dADP  (cytoplasm)
   Genes: C5DYB2_ZYGRC

175. TRX1 disulphide transport
   TRX1 disulphide [cytoplasm] → TRX1 disulphide [nucleus]
   Note: NOTES: added after Gapfilling (PR #185); MNXR104921

176. TRX1 disulphide transport (reversible)
   TRX1 disulphide [nucleus] → TRX1 disulphide [cytoplasm]
   Note: NOTES: added after Gapfilling (PR #185); MNXR104921

177. ribonucleoside-triphosphate reductase (CTP)
   CTP + TRX1 → dCTP + H2O + TRX1 disulphide  (cytoplasm)
   Genes: ZYRO0F01650g

178. ribonucleoside-triphosphate reductase (GTP)
   GTP + TRX1 → dGTP + H2O + TRX1 disulphide  (cytoplasm)
   Genes: ZYRO0F01650g

179. nucleoside-triphosphatase (dGTP)
   dGTP + H2O → dGDP + H+ + phosphate  (cytoplasm)

180. dGDP transport
   dGDP [cytoplasm] → dGDP [nucleus]

181. dGDP transport (reversible)
   dGDP [nucleus] → dGDP [cytoplasm]

182. nucleoside-diphosphatase (dGDP)
   dGDP + H2O → dGMP + H+ + phosphate  (cytoplasm)

183. ribonucleoside-triphosphate reductase (UTP)
   UTP + TRX1 → dUTP + H2O + TRX1 disulphide  (cytoplasm)
   Genes: ZYRO0F01650g

184. reduced thioredoxin transport
   TRX1 [cytoplasm] → TRX1 [peroxisome]

185. reduced thioredoxin transport (reversible)
   TRX1 [peroxisome] → TRX1 [cytoplasm]

186. L-methionine:thioredoxin-disulfide S-oxidoreductase (reversible), EC 1.8.4.11
   TRX1 + L-methionine (S)-S-oxide → H2O + L-methionine + TRX1 disulphide  (cytoplasm)
   Genes: C5E4V0_ZYGRC
   Note: NOTES: added after new annotation (PR #142)

187. L-methionine transport, vacuoluar
   L-methionine [cytoplasm] → L-methionine [vacuole]
   Note: NOTES: added after the Biolog update (PR #149); L-methionine_N Source

188. L-methionine transport (reversible)
   H+ [cytoplasm] + L-methionine [cytoplasm] → H+ [extracellular] + L-methionine [extracellular]
   Genes: C5DZV8_ZYGRC or C5DZ15_ZYGRC or Zygosaccharomyces_rouxii@Seq_2389 or ZYRO0G12342g or ZYRO0D17952g or C5DV44_ZYGRC or C5DRF4_ZYGRC

189. L-methionine transport
   H+ [extracellular] + L-methionine [extracellular] → H+ [cytoplasm] + L-methionine [cytoplasm]
   Genes: C5DZV8_ZYGRC or C5DZ15_ZYGRC or Zygosaccharomyces_rouxii@Seq_2389 or ZYRO0G12342g or ZYRO0D17952g or C5DV44_ZYGRC or C5DRF4_ZYGRC

190. N-Acyl-Aliphatic-L-Amino Acid Amidohydrolase (reversible), EC 3.5.1.14
   acetate + L-methionine → H2O + N(alpha)-acetyl-L-methionine  (cytoplasm)
   Note: NOTES: added after the Biolog update (PR #149); bigg:RE2640C;N(alpha)-acetyl-L-methionine_S Source

191. N-Acyl-Aliphatic-L-Amino Acid Amidohydrolase, EC 3.5.1.14
   H2O + N(alpha)-acetyl-L-methionine → acetate + L-methionine  (cytoplasm)
   Note: NOTES: added after the Biolog update (PR #149); bigg:RE2640C;N(alpha)-acetyl-L-methionine_S Source

192. acetate transport
   acetate [cytoplasm] → acetate [nucleus]

193. acetate transport (reversible)
   acetate [nucleus] → acetate [cytoplasm]

194. Carboxylic ester hydrolases, EC 3.1.1.-, 3.1.1.2
   acetate + H+ + Hydroquinone → H2O + 4-hydroxyphenyl acetate  (cytoplasm)
   Note: NOTES: metabolites observed in metabolomics data (PR #156)

195. acetate transport
   acetate [cytoplasm] → acetate [endoplasmic reticulum]
   Note: NOTES: added after Gapfilling (PR #185); MNXR95431

196. acetate transport (reversible)
   acetate [endoplasmic reticulum] → acetate [cytoplasm]
   Note: NOTES: added after Gapfilling (PR #185); MNXR95431

197. N-Acetylmethionine transport via proton symport (reversible)
   H+ [cytoplasm] + N(alpha)-acetyl-L-methionine [cytoplasm] → H+ [extracellular] + N(alpha)-acetyl-L-methionine [extracellular]
   Note: NOTES: added after the Biolog update (PR #149); seed:rxn12570;N(alpha)-acetyl-L-methionine_S Source

198. N-Acetylmethionine transport via proton symport
   H+ [extracellular] + N(alpha)-acetyl-L-methionine [extracellular] → H+ [cytoplasm] + N(alpha)-acetyl-L-methionine [cytoplasm]
   Note: NOTES: added after the Biolog update (PR #149); seed:rxn12570;N(alpha)-acetyl-L-methionine_S Source

199. L-methionine:oxidized-thioredoxin S-oxidoreductase (reversible), EC 1.8.4.14
   TRX1 + L-Methionine S-oxide → H2O + L-methionine + TRX1 disulphide  (cytoplasm)
   Genes: ZYRO0C14476g
   Note: NOTES: added after new annotation (PR #142)

200. L-methionine S-oxide transport via diffusion (extracellular) (reversible)
   L-Methionine S-oxide [cytoplasm] → L-Methionine S-oxide [extracellular]
   Note: NOTES: added after the Biolog update (PR #149); seed:rxn08915;L-Methionine S-oxide_S Source

201. L-methionine S-oxide transport via diffusion (extracellular)
   L-Methionine S-oxide [extracellular] → L-Methionine S-oxide [cytoplasm]
   Note: NOTES: added after the Biolog update (PR #149); seed:rxn08915;L-Methionine S-oxide_S Source

202. Methionine aminopeptidase 2 (MAP 2) (MetAP 2) (EC 3.4.11.18) (Peptidase M) (No2)
   pmet_r_4156 [vacuole] + 1.177e-05 prot_C5DSZ4 [cytoplasm] → L-methionine [vacuole] + L-alanine [vacuole]
   Genes: C5DSZ4_ZYGRC

203. Met-Ala transport via proton symport (extracellular to cytosol) (reversible)
   H+ [cytoplasm] + Met-Ala [cytoplasm] → H+ [extracellular] + Met-Ala [extracellular]
   Genes: C5DS30_ZYGRC or C5DZR9_ZYGRC
   Note: NOTES: added after the Biolog update (PR #149); Met-Ala_N Source

204. Met-Ala transport via proton symport (extracellular to cytosol)
   H+ [extracellular] + Met-Ala [extracellular] → H+ [cytoplasm] + Met-Ala [cytoplasm]
   Genes: C5DS30_ZYGRC or C5DZR9_ZYGRC
   Note: NOTES: added after the Biolog update (PR #149); Met-Ala_N Source

205. Methionine aminopeptidase 2 (MAP 2) (MetAP 2) (EC 3.4.11.18) (Peptidase M) (reversible) (No2)
   1.177e-05 prot_C5DSZ4 [cytoplasm] + pmet_r_4156_REV [vacuole] → H2O [vacuole] + Met-Ala [vacuole]
   Genes: C5DSZ4_ZYGRC

206. Ala-Leu transport via proton symport (cytosol to vacuole) (reversible)
   H+ [vacuole] + Ala-Leu [vacuole] → H+ [cytoplasm] + Ala-Leu [cytoplasm]
   Note: NOTES: added after the Biolog update (PR #149); Ala-Leu_N Source

207. Ala-Leu transport via proton symport (cytosol to vacuole)
   H+ [cytoplasm] + Ala-Leu [cytoplasm] → H+ [vacuole] + Ala-Leu [vacuole]
   Note: NOTES: added after the Biolog update (PR #149); Ala-Leu_N Source

208. Ala-Leu transport via proton symport (extracellular to cytosol) (reversible)
   H+ [cytoplasm] + Ala-Leu [cytoplasm] → H+ [extracellular] + Ala-Leu [extracellular]
   Genes: C5DS30_ZYGRC or C5DZR9_ZYGRC
   Note: NOTES: added after the Biolog update (PR #149); Ala-Leu_N Source

209. Ala-Leu transport via proton symport (extracellular to cytosol)
   H+ [extracellular] + Ala-Leu [extracellular] → H+ [cytoplasm] + Ala-Leu [cytoplasm]
   Genes: C5DS30_ZYGRC or C5DZR9_ZYGRC
   Note: NOTES: added after the Biolog update (PR #149); Ala-Leu_N Source

210. Glycine transport (vacuole) (reversible)
   H+ [vacuole] + L-glycine [vacuole] → H+ [cytoplasm] + L-glycine [cytoplasm]
   Note: NOTES: added after the Biolog update (PR #149); rhea:28899;L-glycine_N Source

211. glycine transport
   L-glycine [cytoplasm] → L-glycine [mitochondrion]
   Genes: C5DUE4_ZYGRC

212. glycine transport (reversible)
   L-glycine [mitochondrion] → L-glycine [cytoplasm]
   Genes: C5DUE4_ZYGRC